Organism: Pantoea vagans. Proteins placed by automatic annotation (unreviewed entries).

Member: diguanylate cyclase (EC 2.7.7.65). Genes: LK04_06850 (A0A0U3BT56)
  2 GTP = 3',3'-c-di-GMP + 2 diphosphate [RHEA:24898]

Pathway: 3',5'-cyclic di-GMP biosynthesis (purine metabolism) in Pantoea vagans.
